Oxidative Phosphorylation in Chlamydia trachomatis D UW 3 CX
Subsystem of EMBL GEMs Chlamydia trachomatis D UW 3 CX, a genome-scale metabolic model of Chlamydia trachomatis D UW 3 CX. It holds 3 reactions and 4 genes.
The model file names no subsystems; reactions are grouped by the subsystem or pathway that their identifiers have in BiGG, VMH, KEGG or MetaCyc, so a group may be only a fragment of its pathway.

1. Cytochrome oxidase bd (ubiquinol-8: 2 protons) (periplasm)
   2 H+ [cytosol] + 0.5 O2 [cytosol] + Ubiquinol-8 [cytosol] => H2O [cytosol] + Ubiquinone-8 [cytosol] + 2 H+ [periplasm]
   Genes: NP_219515.1 and NP_219516.1

2. NADH dehydrogenase (ubiquinone-8 )
   H+ + NADH + Ubiquinone-8 => NAD+ + Ubiquinol-8  (cytosol)

3. Thioredoxin reductase (NADPH), EC 1.8.1.9
   H+ + NADPH + Oxidized thioredoxin => NADP+ + Reduced thioredoxin  (cytosol)
   Genes: NP_219602.1 or NP_220054.1 or (NP_219602.1 and NP_220054.1)